Organism: Arabidopsis thaliana
Source: MapMan bin assignment (Mercator4 X4, Ensembl Plants 39)

Genes assigned to this bin (2):
- ATE1
- ATE2 (arginine-tRNA protein transferase 2)

MapMan bin: Protein degradation > N-end rule pathway of targeted proteolysis > N-terminal modification > arginyl-tRNA-protein transferase (ATE)
Identifier: 19.3.1.1
Parent bin: Protein degradation > N-end rule pathway of targeted proteolysis > N-terminal modification
